Target: Susd5
Organism: Mus musculus (translated from human by orthology)
Evidence: text mining, prediction, high-throughput screens or automatic expansion of pathway diagrams; not curated as such by hand
Identifier: G3UW60

Text-mined or predicted regulation:
Transcription factors without a cited paper, each regulates transcription of Susd5: Ctcf, E2f1, Egr1, Foxa1, Gata3, Hnf4a, Mitf, Stat1 [PAZAR, DoRothEA confidence D]